Organism: Aquilegia oxysepala
Source: MapMan bin assignment (PLAZA 5.0)

(MT) plus-end-tracking (5):
Aqoxy5G04094, Aqoxy3G02606, Aqoxy3G03342, Aqoxy3G03666, Aqoxy6G02883

Factor (6):
Aqoxy1G00588, Aqoxy2G03567, Aqoxy3G00133, Aqoxy4G02644, Aqoxy5G03590, Aqoxy7G03680

Growth pause state regulator (2):
Aqoxy4G02530_Aqoxy4G02531, Aqoxy1G03293

Cortical (8):
Aqoxy2G00541, Aqoxy2G04130, Aqoxy3G01008, Aqoxy4G00467, Aqoxy4G03286, Aqoxy6G00220, Aqoxy6G02671, Aqoxy7G04089

MapMan bin: Cytoskeleton organisation > microtubular network > microtubule dynamics
Identifier: 20.1.5
Parent bin: Cytoskeleton organisation > microtubular network
Child terms with annotated genes: Cytoskeleton organisation > microtubular network > microtubule dynamics > microtubule (MT) plus-end-tracking (5); Cytoskeleton organisation > microtubular network > microtubule dynamics > microtubule-stabilizing factor (WDL) (6); Cytoskeleton organisation > microtubular network > microtubule dynamics > microtubule growth pause state regulator (SPR2) (2); Cytoskeleton organisation > microtubular network > microtubule dynamics > cortical microtubule organisation (8)
